MapMan bin: Photosynthesis > photophosphorylation > chlororespiration > NADH dehydrogenase-like (NDH) complex > subcomplex B > component PnsB2/NDF2
Species: Aquilegia oxysepala
Database: MapMan bin assignment (PLAZA 5.0)
Identifier: 1.1.8.1.3.2
Parent bin: Photosynthesis > photophosphorylation > chlororespiration > NADH dehydrogenase-like (NDH) complex > subcomplex B

Genes assigned to this bin (1):
- Aqoxy2G00585
